# Protein modification > glycosylation > N-linked glycosylation > oligosaccharyl transferase (OST) complex

Organism: Solanum lycopersicum
Source: MapMan bin assignment (MapMan store resource 539)

Protein modification > glycosylation > N-linked glycosylation > oligosaccharyl transferase (OST) complex > component OST1 (1):
- Solyc04g082670

Protein modification > glycosylation > N-linked glycosylation > oligosaccharyl transferase (OST) complex > component OST2 (1):
- DAD1 (dad-1 protein)

Protein modification > glycosylation > N-linked glycosylation > oligosaccharyl transferase (OST) complex > component OST3/6 (3):
LOC101261758, Solyc02g080180, LOC101256748

Protein modification > glycosylation > N-linked glycosylation > oligosaccharyl transferase (OST) complex > component DGL1 (1):
- LOC101245405 (dolichyl-diphosphooligosaccharide--protein glycosyltransferase subunit)

Protein modification > glycosylation > N-linked glycosylation > oligosaccharyl transferase (OST) complex > component HAP6 (2):
- LOC101265028 (dolichyl-diphosphooligosaccharide--protein glycosyltransferase subunit 2)
- Solyc07g014700

Protein modification > glycosylation > N-linked glycosylation > oligosaccharyl transferase (OST) complex > component STT3 (2):
- LOC101256652 (dolichyl-diphosphooligosaccharide--protein glycosyltransferase subunit STT3A)
- LOC101259924 (dolichyl-diphosphooligosaccharide--protein glycosyltransferase subunit STT3B)

Identifier: 18.1.1.5
Parent bin: Protein modification > glycosylation > N-linked glycosylation
Child terms with annotated genes: Protein modification > glycosylation > N-linked glycosylation > oligosaccharyl transferase (OST) complex > component OST1 (1); Protein modification > glycosylation > N-linked glycosylation > oligosaccharyl transferase (OST) complex > component OST2 (1); Protein modification > glycosylation > N-linked glycosylation > oligosaccharyl transferase (OST) complex > component OST3/6 (3); Protein modification > glycosylation > N-linked glycosylation > oligosaccharyl transferase (OST) complex > component DGL1 (1); Protein modification > glycosylation > N-linked glycosylation > oligosaccharyl transferase (OST) complex > component HAP6 (2); Protein modification > glycosylation > N-linked glycosylation > oligosaccharyl transferase (OST) complex > component STT3 (2)
